MapMan bin: RNA processing > pre-mRNA splicing > spliceosome assembly and disassembly > Intron-Lariat Spliceosome (ILS) complex > component STIPL
Species: Glycine max
Database: MapMan bin assignment (PLAZA 5.0)
Identifier: 16.2.7.3.2
Parent bin: RNA processing > pre-mRNA splicing > spliceosome assembly and disassembly > Intron-Lariat Spliceosome (ILS) complex

Genes assigned to this bin (3):
- Glyma.18G031866
- LOC100781621 (septin and tuftelin-interacting protein 1 homolog 1)
- LOC100783256 (septin and tuftelin-interacting protein 1 homolog 1)
